A KEGG organism pathway
Organism: Candidatus Pantoea soli (Prokaryotes > Bacteria > Enterobacteria > Pantoea)
Derived from the reference map by orthology, which does not show that the pathway is active here.

[Reaction sequence 1]
(1) 5-Phospho-alpha-D-ribose 1-diphosphate + L-Glutamine => 5-Phosphoribosylamine. 5-Phosphoribosylamine + Diphosphate + L-Glutamate <=> L-Glutamine + 5-Phospho-alpha-D-ribose 1-diphosphate + H2O (R01072, EC 2.4.2.14). Catalysed by amidophosphoribosyltransferase: D8B20_11835.
(2) 5-Phosphoribosylamine => 5'-Phosphoribosylglycinamide. ATP + 5-Phosphoribosylamine + Glycine <=> ADP + Orthophosphate + 5'-Phosphoribosylglycinamide (R04144, EC 6.3.4.13). Catalysed by phosphoribosylamine---glycine ligase: purD (D8B20_01050).
(3) 5'-Phosphoribosylglycinamide => 5'-Phosphoribosyl-N-formylglycinamide. 10-Formyltetrahydrofolate + 5'-Phosphoribosylglycinamide <=> Tetrahydrofolate + 5'-Phosphoribosyl-N-formylglycinamide (R04325, EC 2.1.2.2). Catalysed by phosphoribosylglycinamide formyltransferase 1: D8B20_12590. Alternatively: Formate + ATP + 5'-Phosphoribosylglycinamide <=> ADP + Orthophosphate + 5'-Phosphoribosyl-N-formylglycinamide (R06974, EC 6.3.1.21). Catalysed by phosphoribosylglycinamide formyltransferase 2: D8B20_09765.
(4) 5'-Phosphoribosyl-N-formylglycinamide => 2-(Formamido)-N1-(5'-phosphoribosyl)acetamidine. ATP + 5'-Phosphoribosyl-N-formylglycinamide + L-Glutamine + H2O <=> ADP + Orthophosphate + 2-(Formamido)-N1-(5'-phosphoribosyl)acetamidine + L-Glutamate (R04463, EC 6.3.5.3). Catalysed by phosphoribosylformylglycinamidine synthase: D8B20_12835.
(5) 2-(Formamido)-N1-(5'-phosphoribosyl)acetamidine => Aminoimidazole ribotide. ATP + 2-(Formamido)-N1-(5'-phosphoribosyl)acetamidine <=> ADP + Orthophosphate + Aminoimidazole ribotide (R04208, EC 6.3.3.1). Catalysed by phosphoribosylformylglycinamidine cyclo-ligase: D8B20_12585.
(6) Aminoimidazole ribotide => 5-Carboxyamino-1-(5-phospho-D-ribosyl)imidazole. ATP + Aminoimidazole ribotide + HCO3- <=> ADP + Orthophosphate + 5-Carboxyamino-1-(5-phospho-D-ribosyl)imidazole (R07404, EC 6.3.4.18). Catalysed by 5-(carboxyamino)imidazole ribonucleotide synthase: D8B20_04885.
(7) 5-Carboxyamino-1-(5-phospho-D-ribosyl)imidazole <=> 1-(5-Phospho-D-ribosyl)-5-amino-4-imidazolecarboxylate (R07405, EC 5.4.99.18). Catalysed by 5-(carboxyamino)imidazole ribonucleotide mutase: purE (D8B20_04890).
(8) 1-(5-Phospho-D-ribosyl)-5-amino-4-imidazolecarboxylate <=> 1-(5'-Phosphoribosyl)-5-amino-4-(N-succinocarboxamide)-imidazole. ATP + 1-(5-Phospho-D-ribosyl)-5-amino-4-imidazolecarboxylate + L-Aspartate <=> ADP + Orthophosphate + 1-(5'-Phosphoribosyl)-5-amino-4-(N-succinocarboxamide)-imidazole (R04591, EC 6.3.2.6). Catalysed by phosphoribosylaminoimidazole-succinocarboxamide synthase: D8B20_12485.
(9) 1-(5'-Phosphoribosyl)-5-amino-4-(N-succinocarboxamide)-imidazole <=> 1-(5'-Phosphoribosyl)-5-amino-4-imidazolecarboxamide. 1-(5'-Phosphoribosyl)-5-amino-4-(N-succinocarboxamide)-imidazole <=> Fumarate + 1-(5'-Phosphoribosyl)-5-amino-4-imidazolecarboxamide (R04559, EC 4.3.2.2). Catalysed by adenylosuccinate lyase: D8B20_07105.
(10) 1-(5'-Phosphoribosyl)-5-amino-4-imidazolecarboxamide => 1-(5'-Phosphoribosyl)-5-formamido-4-imidazolecarboxamide. 10-Formyltetrahydrofolate + 1-(5'-Phosphoribosyl)-5-amino-4-imidazolecarboxamide <=> Tetrahydrofolate + 1-(5'-Phosphoribosyl)-5-formamido-4-imidazolecarboxamide (R04560, EC 2.1.2.3). Catalysed by phosphoribosylaminoimidazolecarboxamide formyltransferase / IMP cyclohydrolase: purH (D8B20_01055).
(11) 1-(5'-Phosphoribosyl)-5-formamido-4-imidazolecarboxamide <=> IMP. IMP + H2O <=> 1-(5'-Phosphoribosyl)-5-formamido-4-imidazolecarboxamide (R01127, EC 3.5.4.10). Catalysed by phosphoribosylaminoimidazolecarboxamide formyltransferase / IMP cyclohydrolase: purH.

[Reaction sequence 2 (genes listed for only part of it)]
(1) AMP => IMP. Reaction R00181. No gene is listed for this step.
(2) IMP => Inosine. IMP + H2O <=> Inosine + Orthophosphate (R01126, EC 3.1.3.5). Catalysed by 5'-nucleotidase: D8B20_05195; 5'/3'-nucleotidase: surE (D8B20_13525); 5'-nucleotidase / UDP-sugar diphosphatase: D8B20_04810.
(3) From the substrate of step 1: AMP => Adenosine. AMP + H2O <=> Adenosine + Orthophosphate (R00183, EC 3.1.3.5). Catalysed by 5'-nucleotidase: D8B20_05195; 5'/3'-nucleotidase: surE; 5'-nucleotidase / UDP-sugar diphosphatase: D8B20_04810.
(4) Adenosine => Inosine. Adenosine + H2O <=> Inosine + Ammonia (R01560, EC 3.5.4.4). Catalysed by adenosine deaminase: D8B20_07995; purine-nucleoside/S-methyl-5'-thioadenosine phosphorylase / adenosine deaminase: D8B20_14915.
(5) Inosine <=> Hypoxanthine. Inosine + Orthophosphate <=> Hypoxanthine + alpha-D-Ribose 1-phosphate (R01863, EC 2.4.2.1). Catalysed by purine-nucleoside phosphorylase: deoD (D8B20_14470); purine-nucleoside/S-methyl-5'-thioadenosine phosphorylase / adenosine deaminase: D8B20_14915; purine/pyrimidine-nucleoside phosphorylase: D8B20_04290.
(6) Hypoxanthine => Xanthine. Hypoxanthine + NAD+ + H2O <=> Xanthine + NADH + H+ (R01768, EC 1.17.1.4). Catalysed by xanthine dehydrogenase YagR molybdenum-binding subunit: D8B20_18730; xanthine dehydrogenase YagS FAD-binding subunit: D8B20_18725; xanthine dehydrogenase YagT iron-sulfur-binding subunit: D8B20_18720.
(7) Xanthine => Urate. Xanthine + NAD+ + H2O <=> Urate + NADH + H+ (R02103, EC 1.17.1.4). Catalysed by xanthine dehydrogenase YagR molybdenum-binding subunit: D8B20_18730; xanthine dehydrogenase YagS FAD-binding subunit: D8B20_18725; xanthine dehydrogenase YagT iron-sulfur-binding subunit: D8B20_18720.

[Reaction sequence 3]
(1) IMP => Xanthosine 5'-phosphate. IMP + NAD+ + H2O <=> Xanthosine 5'-phosphate + NADH + H+ (R01130, EC 1.1.1.205). Catalysed by IMP dehydrogenase: guaB (D8B20_12660).
(2) Xanthosine 5'-phosphate => GMP. ATP + Xanthosine 5'-phosphate + Ammonia <=> AMP + Diphosphate + GMP (R01230, EC 6.3.5.2). Catalysed by GMP synthase (glutamine-hydrolysing): D8B20_07245, D8B20_12655. Alternatively: ATP + Xanthosine 5'-phosphate + L-Glutamine + H2O <=> AMP + Diphosphate + GMP + L-Glutamate (R01231, EC 6.3.5.2). Catalysed by GMP synthase (glutamine-hydrolysing): D8B20_07245, D8B20_12655.
(3) GMP <=> GDP. ATP + GMP <=> ADP + GDP (R00332, EC 2.7.4.8). Catalysed by guanylate kinase: D8B20_17125.
(4) GDP <=> GTP. ATP + GDP <=> ADP + GTP (R00330, EC 2.7.4.6). Catalysed by nucleoside-diphosphate kinase: D8B20_12730.

[Reaction sequence 4]
(1) IMP => N6-(1,2-Dicarboxyethyl)-AMP. GTP + IMP + L-Aspartate <=> GDP + Orthophosphate + N6-(1,2-Dicarboxyethyl)-AMP (R01135, EC 6.3.4.4). Catalysed by adenylosuccinate synthase: D8B20_15330.
(2) N6-(1,2-Dicarboxyethyl)-AMP => AMP. N6-(1,2-Dicarboxyethyl)-AMP <=> Fumarate + AMP (R01083, EC 4.3.2.2). Catalysed by adenylosuccinate lyase: D8B20_07105.
(3) AMP <=> ADP. ATP + AMP <=> 2 ADP (R00127, EC 2.7.4.3). Catalysed by adenylate kinase: D8B20_04785.
(4) ADP <=> ATP. ATP + NDP <=> ADP + Nucleoside triphosphate (R00331, EC 2.7.4.6). Catalysed by nucleoside-diphosphate kinase: D8B20_12730.

[Reaction sequence 5]
(1) ADP => dADP. dADP + Thioredoxin disulfide + H2O <=> Thioredoxin + ADP (R02017, EC 1.17.4.1). Catalysed by ribonucleoside-diphosphate reductase alpha chain: D8B20_11615, nrdE (D8B20_13125); ribonucleoside-diphosphate reductase beta chain: D8B20_11620, nrdF (D8B20_13130).
(2) dADP <=> dATP. ATP + dADP <=> ADP + dATP (R01137, EC 2.7.4.6). Catalysed by nucleoside-diphosphate kinase: D8B20_12730.
(3) New starting compound: GDP => dGDP. dGDP + Thioredoxin disulfide + H2O <=> GDP + Thioredoxin (R02019, EC 1.17.4.1). Catalysed by ribonucleoside-diphosphate reductase alpha chain: D8B20_11615, nrdE; ribonucleoside-diphosphate reductase beta chain: D8B20_11620, nrdF.
(4) dGDP <=> dGTP. ATP + dGDP <=> ADP + dGTP (R01857, EC 2.7.4.6). Catalysed by nucleoside-diphosphate kinase: D8B20_12730.
(5) New starting compound: CDP => dCDP. dCDP + Thioredoxin disulfide + H2O <=> Thioredoxin + CDP (R02024, EC 1.17.4.1). Catalysed by ribonucleoside-diphosphate reductase alpha chain: D8B20_11615, nrdE; ribonucleoside-diphosphate reductase beta chain: D8B20_11620, nrdF.
(6) dCDP => dCTP. ATP + dCDP <=> ADP + dCTP (R02326, EC 2.7.4.6). Catalysed by nucleoside-diphosphate kinase: D8B20_12730.
(7) New starting compound: UDP => dUDP. dUDP + Thioredoxin disulfide + H2O <=> Thioredoxin + UDP (R02018, EC 1.17.4.1). Catalysed by ribonucleoside-diphosphate reductase alpha chain: D8B20_11615, nrdE; ribonucleoside-diphosphate reductase beta chain: D8B20_11620, nrdF.
(8) dUDP => dUTP. ATP + dUDP <=> ADP + dUTP (R02331, EC 2.7.4.6). Catalysed by nucleoside-diphosphate kinase: D8B20_12730.

[Reaction sequence 6]
(1) GMP => Guanosine. GMP + H2O <=> Guanosine + Orthophosphate (R01227, EC 3.1.3.5). Catalysed by 5'-nucleotidase: D8B20_05195; 5'/3'-nucleotidase: surE; 5'-nucleotidase / UDP-sugar diphosphatase: D8B20_04810.
(2) Guanosine <=> Guanine. Guanosine + Orthophosphate <=> Guanine + alpha-D-Ribose 1-phosphate (R02147, EC 2.4.2.1). Catalysed by purine-nucleoside phosphorylase: deoD; purine-nucleoside/S-methyl-5'-thioadenosine phosphorylase / adenosine deaminase: D8B20_14915; purine/pyrimidine-nucleoside phosphorylase: D8B20_04290.
(3) Guanine => Xanthine. Guanine + H2O <=> Xanthine + Ammonia (R01676, EC 3.5.4.3). Catalysed by guanine deaminase: guaD (D8B20_08610).
(4) Xanthine => Urate. Reaction R02103 (D8B20_18730, D8B20_18725, D8B20_18720), as in step 7 of reaction sequence 2.

[Reaction sequence 7 (genes listed for only part of it)]
(1) Xanthine => Urate. Reaction R02103 (D8B20_18730, D8B20_18725, D8B20_18720), as in step 7 of reaction sequence 2.
(2) Urate => 5-Hydroxyisourate. Urate + NADH + H+ + Oxygen <=> 5-Hydroxyisourate + NAD+ + H2O (R09514, EC 1.14.13.113). Catalysed by FAD-dependent urate hydroxylase: hpxO (D8B20_08600); FAD-dependent urate hydroxylase: D8B20_19870.
(3) 5-Hydroxyisourate => 5-Hydroxy-2-oxo-4-ureido-2,5-dihydro-1H-imidazole-5-carboxylate. 5-Hydroxyisourate + H2O <=> 5-Hydroxy-2-oxo-4-ureido-2,5-dihydro-1H-imidazole-5-carboxylate (R06601, EC 3.5.2.17). Catalysed by 5-hydroxyisourate hydrolase: uraH (D8B20_03950), uraH (D8B20_18410).
(4) 5-Hydroxy-2-oxo-4-ureido-2,5-dihydro-1H-imidazole-5-carboxylate => (S)-Allantoin. 5-Hydroxy-2-oxo-4-ureido-2,5-dihydro-1H-imidazole-5-carboxylate <=> (S)-Allantoin + CO2 (R06604, EC 4.1.1.97). Catalysed by 2-oxo-4-hydroxy-4-carboxy-5-ureidoimidazoline decarboxylase: uraD (D8B20_03945).
(5) (S)-Allantoin <=> Allantoate. (S)-Allantoin + H2O <=> Allantoate (R02425, EC 3.5.2.5). Catalysed by allantoinase: puuE (D8B20_03885).
(6) Allantoate <=> Urea. Reaction R02422. No gene is listed for this step.

[Further reactions]
- D-Ribose 5-phosphate => 5-Phospho-alpha-D-ribose 1-diphosphate. ATP + D-Ribose 5-phosphate <=> AMP + 5-Phospho-alpha-D-ribose 1-diphosphate (R01049, EC 2.7.6.1). Catalysed by ribose-phosphate pyrophosphokinase: D8B20_10050.
- 1-(5'-Phosphoribosyl)-5-amino-4-imidazolecarboxamide <=> 5-Amino-4-imidazolecarboxyamide. 1-(5'-Phosphoribosyl)-5-amino-4-imidazolecarboxamide + Diphosphate <=> 5-Amino-4-imidazolecarboxyamide + 5-Phospho-alpha-D-ribose 1-diphosphate (R04378, EC 2.4.2.7). Catalysed by adenine phosphoribosyltransferase: D8B20_04750.
- AMP => Adenine. AMP + H2O <=> Adenine + D-Ribose 5-phosphate (R00182, EC 3.2.2.4). Catalysed by AMP nucleosidase: D8B20_10690; pyrimidine/purine-5'-nucleotide nucleosidase: D8B20_13705.
- Hypoxanthine => IMP. IMP + Diphosphate <=> Hypoxanthine + 5-Phospho-alpha-D-ribose 1-diphosphate (R01132, EC 2.4.2.8). Catalysed by hypoxanthine phosphoribosyltransferase: D8B20_03485.
- Adenine <=> Deoxyadenosine. Deoxyadenosine + Orthophosphate <=> Adenine + 2-Deoxy-D-ribose 1-phosphate (R02557, EC 2.4.2.1). Catalysed by purine-nucleoside phosphorylase: deoD.
- dAMP <=> dADP. ATP + dAMP <=> ADP + dADP (R01547, EC 2.7.4.3). Catalysed by adenylate kinase: D8B20_04785.
- dAMP <=> Deoxyadenosine. dAMP + H2O <=> Deoxyadenosine + Orthophosphate (R02088, EC 3.1.3.5, 3.1.3.89). Catalysed by 5'-nucleotidase: D8B20_05195; 5'/3'-nucleotidase: surE; 5'-deoxynucleotidase: D8B20_11725; 5'-nucleotidase / UDP-sugar diphosphatase: D8B20_04810.
- Deoxyadenosine => Deoxyinosine. Deoxyadenosine + H2O <=> Deoxyinosine + Ammonia (R02556, EC 3.5.4.4). Catalysed by adenosine deaminase: D8B20_07995.
- Deoxyinosine <=> Hypoxanthine. Deoxyinosine + Orthophosphate <=> Hypoxanthine + 2-Deoxy-D-ribose 1-phosphate (R02748, EC 2.4.2.1). Catalysed by purine-nucleoside phosphorylase: deoD.
- AMP <=> Adenine. AMP + Diphosphate <=> Adenine + 5-Phospho-alpha-D-ribose 1-diphosphate (R00190, EC 2.4.2.7). Catalysed by adenine phosphoribosyltransferase: D8B20_04750.
- Inosine <=> IMP. ATP + Inosine <=> ADP + IMP (R01131, EC 2.7.1.73). Catalysed by inosine kinase: D8B20_04795.
- Adenosine <=> Adenine. Adenosine + Orthophosphate <=> Adenine + alpha-D-Ribose 1-phosphate (R01561, EC 2.4.2.1). Catalysed by purine-nucleoside phosphorylase: deoD; purine-nucleoside/S-methyl-5'-thioadenosine phosphorylase / adenosine deaminase: D8B20_14915; purine/pyrimidine-nucleoside phosphorylase: D8B20_04290.
- Xanthine => Xanthosine 5'-phosphate. Xanthosine 5'-phosphate + Diphosphate <=> Xanthine + 5-Phospho-alpha-D-ribose 1-diphosphate (R02142, EC 2.4.2.22, 2.4.2.8). Catalysed by hypoxanthine phosphoribosyltransferase: D8B20_03485; xanthine phosphoribosyltransferase: D8B20_04005.
- Xanthosine 5'-phosphate => Xanthosine. Xanthosine 5'-phosphate + H2O <=> Xanthosine + Orthophosphate (R02719, EC 3.1.3.5). Catalysed by 5'-nucleotidase: D8B20_05195; 5'/3'-nucleotidase: surE; 5'-nucleotidase / UDP-sugar diphosphatase: D8B20_04810.
- Xanthosine <=> Xanthine. Xanthosine + Orthophosphate <=> Xanthine + alpha-D-Ribose 1-phosphate (R02297, EC 2.4.2.1). Catalysed by purine-nucleoside phosphorylase: deoD; purine/pyrimidine-nucleoside phosphorylase: D8B20_04290.
- (S)-Allantoin <=> (R)(-)-Allantoin (R03925, EC 5.1.99.3). Catalysed by allantoin racemase: hpxA (D8B20_03880).
- Allantoate => (S)-Ureidoglycine. Allantoate + H2O <=> (S)-Ureidoglycine + Ammonia + CO2 (R02423, EC 3.5.3.9). Catalysed by allantoate deiminase: hpxK (D8B20_03940).
- Oxalureate => Oxamate + Carbamoyl phosphate. Carbamoyl phosphate + Oxamate <=> Orthophosphate + Oxalureate (R02937, EC 2.1.3.5). Catalysed by oxamate carbamoyltransferase: D8B20_03895.
- Oxamate => Oxalate + Ammonia. Oxamate + H2O <=> Oxalate + Ammonia (R11617, EC 3.5.1.126). Catalysed by oxamate amidohydrolase: D8B20_03905.
- (S)-Ureidoglycine => Glycine + Oxalureate. (S)-Ureidoglycine + Glyoxylate <=> Glycine + Oxalureate (R10908, EC 2.6.1.112). Catalysed by (S)-ureidoglycine---glyoxylate transaminase: D8B20_03935.
- P1,P4-Bis(5'-adenosyl)tetraphosphate => ADP. P1,P4-Bis(5'-adenosyl)tetraphosphate + H2O <=> 2 ADP (R00125, EC 3.6.1.41). Catalysed by bis(5'-nucleosyl)-tetraphosphatase (symmetrical): apaH (D8B20_03130).
- ATP => AMP. ATP + H2O <=> AMP + Diphosphate (R00087, EC 3.6.1.9). Catalysed by nucleoside triphosphate diphosphatase: D8B20_13625.
- ATP => 3',5'-Cyclic AMP. ATP <=> 3',5'-Cyclic AMP + Diphosphate (R00089, EC 4.6.1.1). Catalysed by adenylate cyclase, class 1: D8B20_00685.
- 3',5'-Cyclic AMP => AMP. 3',5'-Cyclic AMP + H2O <=> AMP (R00191, EC 3.1.4.53). Catalysed by 3',5'-cyclic-AMP phosphodiesterase: D8B20_12515, D8B20_14715.
- ATP => dATP. ATP + Formate <=> dATP + CO2 + H2O (R11634, EC 1.1.98.6). Catalysed by ribonucleoside-triphosphate reductase (formate): D8B20_02310.
- GMP => IMP. IMP + Ammonia + NADP+ <=> GMP + NADPH + H+ (R01134, EC 1.7.1.7). Catalysed by GMP reductase: D8B20_03365.
- GMP <=> Guanosine. ATP + Guanosine <=> ADP + GMP (R01228, EC 2.7.1.73). Catalysed by inosine kinase: D8B20_04795.
- Guanine => GMP. GMP + Diphosphate <=> Guanine + 5-Phospho-alpha-D-ribose 1-diphosphate (R01229, EC 2.4.2.22, 2.4.2.8). Catalysed by hypoxanthine phosphoribosyltransferase: D8B20_03485; xanthine phosphoribosyltransferase: D8B20_04005.
- dGTP => dGMP. dGTP + H2O <=> dGMP + Diphosphate (R01855, EC 3.6.1.-). Catalysed by XTP/dITP diphosphohydrolase: D8B20_14230, D8B20_18225.
- dGMP <=> Deoxyguanosine. dGMP + H2O <=> Deoxyguanosine + Orthophosphate (R01968, EC 3.1.3.5, 3.1.3.89). Catalysed by 5'-nucleotidase: D8B20_05195; 5'/3'-nucleotidase: surE; 5'-deoxynucleotidase: D8B20_11725; 5'-nucleotidase / UDP-sugar diphosphatase: D8B20_04810.
- dGMP <=> dGDP. ATP + dGMP <=> ADP + dGDP (R02090, EC 2.7.4.8). Catalysed by guanylate kinase: D8B20_17125.
- N6-Succino-2-amino-2'-deoxyadenylate => dZMP. N6-Succino-2-amino-2'-deoxyadenylate <=> dZMP + Fumarate (R12851, EC 4.3.2.2). Catalysed by adenylosuccinate lyase: D8B20_07105.
- dZMP => dZDP. dZMP + ATP <=> dZDP + ADP (R12852, EC 2.7.4.8). Catalysed by guanylate kinase: D8B20_17125.
- dZDP => dZTP. dZDP + ATP <=> dZTP + ADP (R12853, EC 2.7.4.6). Catalysed by nucleoside-diphosphate kinase: D8B20_12730.
- Deoxyguanosine <=> Guanine. Deoxyguanosine + Orthophosphate <=> Guanine + 2-Deoxy-D-ribose 1-phosphate (R01969, EC 2.4.2.1). Catalysed by purine-nucleoside phosphorylase: deoD.
- dGTP => Deoxyguanosine. dGTP + H2O <=> Deoxyguanosine + Triphosphate (R01856, EC 3.1.5.1). Catalysed by dGTPase: D8B20_03605.
- GTP => GMP. GTP + H2O <=> GMP + Diphosphate (R00426, EC 3.6.1.9). Catalysed by nucleoside triphosphate diphosphatase: D8B20_13625.
- GTP => Guanosine 3'-diphosphate 5'-triphosphate. ATP + GTP <=> AMP + Guanosine 3'-diphosphate 5'-triphosphate (R00429, EC 2.7.6.5). Catalysed by GTP pyrophosphokinase: D8B20_13630; GTP diphosphokinase / guanosine-3',5'-bis(diphosphate) 3'-diphosphatase: D8B20_17135.
- Guanosine 3'-diphosphate 5'-triphosphate <=> Guanosine 3',5'-bis(diphosphate). Guanosine 3'-diphosphate 5'-triphosphate + H2O <=> Guanosine 3',5'-bis(diphosphate) + Orthophosphate (R03409, EC 3.6.1.11, 3.6.1.40). Catalysed by exopolyphosphatase / guanosine-5'-triphosphate,3'-diphosphate pyrophosphatase: D8B20_00560, ppx (D8B20_12615).
- Guanosine 3',5'-bis(diphosphate) <=> GDP. Guanosine 3',5'-bis(diphosphate) + H2O <=> GDP + Diphosphate (R00336, EC 3.1.7.2). Catalysed by GTP diphosphokinase / guanosine-3',5'-bis(diphosphate) 3'-diphosphatase: D8B20_17135.
- GTP => 3',5'-Cyclic GMP. GTP <=> 3',5'-Cyclic GMP + Diphosphate (R00434, EC 4.6.1.1). Catalysed by adenylate cyclase, class 1: D8B20_00685.
- GTP => dGTP. GTP + Formate <=> dGTP + CO2 + H2O (R11633, EC 1.1.98.6). Catalysed by ribonucleoside-triphosphate reductase (formate): D8B20_02310.
- ITP => IDP. ITP + H2O <=> IDP + Orthophosphate (R00719, EC 3.6.1.73). Catalysed by inosine/xanthosine triphosphatase: D8B20_02990.
- IDP <=> ITP. ATP + IDP <=> ADP + ITP (R00722, EC 2.7.4.6). Catalysed by nucleoside-diphosphate kinase: D8B20_12730.
- ITP => IMP. ITP + H2O <=> IMP + Diphosphate (R00720, EC 3.6.1.66). Catalysed by XTP/dITP diphosphohydrolase: D8B20_14230, D8B20_18225; nucleoside triphosphate diphosphatase: D8B20_13625.
- ADP-ribose => D-Ribose 5-phosphate. ADP-ribose + H2O <=> AMP + D-Ribose 5-phosphate (R01054, EC 3.6.1.13, 3.6.1.-). Catalysed by ADP-ribose diphosphatase: D8B20_14725; ADP compounds hydrolase: nudE (D8B20_16080).
- alpha-D-Ribose 1-phosphate <=> D-Ribose 5-phosphate (R01057, EC 5.4.2.2, 5.4.2.7). Catalysed by phosphoglucomutase: D8B20_05255; phosphopentomutase: deoB (D8B20_14475).
- XTP => Xanthosine 5'-phosphate. XTP + H2O <=> Xanthosine 5'-phosphate + Diphosphate (R02720, EC 3.6.1.66). Catalysed by XTP/dITP diphosphohydrolase: D8B20_14230, D8B20_18225.
- dIDP <=> dITP. ATP + dIDP <=> ADP + dITP (R03530, EC 2.7.4.6). Catalysed by nucleoside-diphosphate kinase: D8B20_12730.
- dITP => 2'-Deoxyinosine 5'-phosphate. dITP + H2O <=> 2'-Deoxyinosine 5'-phosphate + Diphosphate (R03531, EC 3.6.1.66). Catalysed by XTP/dITP diphosphohydrolase: D8B20_14230, D8B20_18225.
- 2',3'-Cyclic AMP => 3'-AMP. 2',3'-Cyclic AMP + H2O <=> 3'-AMP (R03537, EC 3.1.4.16). Catalysed by 2',3'-cyclic-nucleotide 2'-phosphodiesterase / 3'-nucleotidase: D8B20_15255.
- 3'-AMP => Adenosine. 3'-AMP + H2O <=> Adenosine + Orthophosphate (R01562, EC 3.1.3.6). Catalysed by 2',3'-cyclic-nucleotide 2'-phosphodiesterase / 3'-nucleotidase: D8B20_15255; 5'/3'-nucleotidase: surE.
- 2',3'-Cyclic GMP => Guanosine 3'-phosphate. 2',3'-Cyclic GMP + H2O <=> Guanosine 3'-phosphate (R05135, EC 3.1.4.16). Catalysed by 2',3'-cyclic-nucleotide 2'-phosphodiesterase / 3'-nucleotidase: D8B20_15255.
- Guanosine 3'-phosphate => Guanosine. Guanosine 3'-phosphate + H2O <=> Guanosine + Orthophosphate (R02148, EC 3.1.3.6). Catalysed by 2',3'-cyclic-nucleotide 2'-phosphodiesterase / 3'-nucleotidase: D8B20_15255; 5'/3'-nucleotidase: surE.
- Sulfate => Adenylyl sulfate. ATP + Sulfate <=> Diphosphate + Adenylyl sulfate (R00529, EC 2.7.7.4). Catalysed by sulfate adenylyltransferase subunit 1: cysN (D8B20_13560); sulfate adenylyltransferase subunit 2: cysD (D8B20_13565).
- Adenylyl sulfate => 3'-Phosphoadenylyl sulfate. ATP + Adenylyl sulfate <=> ADP + 3'-Phosphoadenylyl sulfate (R00509, EC 2.7.1.25). Catalysed by adenylylsulfate kinase: cysC (D8B20_13555).

Name of this pathway: Purine metabolism - Candidatus Pantoea soli
KEGG pathway pdis00230
Class: Metabolism > Nucleotide metabolism

[Modules complete in this genome]
- De novo purine biosynthesis, PRPP + glutamine => IMP (M00048)
- Adenine ribonucleotide biosynthesis, IMP => ADP,ATP (M00049)
- Guanine ribonucleotide biosynthesis, IMP => GDP,GTP (M00050)
- Deoxyribonucleotide biosynthesis, ADP/GDP/CDP/UDP => dATP/dGTP/dCTP/dUTP (M00053)
- PRPP biosynthesis, ribose-5P => PRPP (M00005)
- Guanine ribonucleotide degradation, GMP => Urate (M00959)
- Adenine ribonucleotide degradation, AMP => Urate (M00958)
